L-phenylalanine degradation in Rhizobium esperanzae

Class: Amino-acid degradation. Proteins placed by automatic annotation (unreviewed entries).

Sub-pathway: acetoacetate and fumarate from L-phenylalanine
Step 1 of 6: phenylalanine 4-monooxygenase (EC 1.14.16.1). Genes: GGE15_000740 (A0A7W6UHK4)
  (6R)-L-erythro-5,6,7,8-tetrahydrobiopterin + L-phenylalanine + O2 = (4aS,6R)-4a-hydroxy-L-erythro-5,6,7,8-tetrahydrobiopterin + L-tyrosine [RHEA:20273]
Step 4 of 6: homogentisate 1,2-dioxygenase (EC 1.13.11.5). Genes: hmgA (GGE15_000736, A0A7W6UG43)
  homogentisate + O2 = 4-maleylacetoacetate + H(+) [RHEA:15449]
